Carbohydrate-active enzymes of one genome, by CAZy family (locus or protein name [GenBank protein]).
Glycoside Hydrolases (GH) in 47 proteins; GlycosylTransferases (GT) in 49 proteins; Carbohydrate Esterases (CE) in 3 proteins; Carbohydrate-Binding Modules (CBM) in 8 proteins

GH1 (1): HY57_02495 [AIF46201.1]
GH2 (2): HY57_01200 (fragment) [AIF45978.1]; HY57_06725 [AIF46982.1]
GH3 (4): HY57_04580 [AIF46589.1]; HY57_04750 [AIF46621.1]; HY57_12995 [AIF48111.1]; HY57_14355 [AIF48343.1]
GH8 (1): HY57_11235 [AIF47798.1]
GH9 (1): HY57_02390 [AIF46181.1]
GH13 (2): HY57_00415 [AIF45833.1]; HY57_00425 [AIF45834.1]
GH15 (1): HY57_06965 [AIF47025.1]
GH17 (1): HY57_05255 [AIF46709.1]
GH17+GT2 (1): HY57_07430 [AIF47114.1]
GH18 (2): HY57_11695 [AIF47878.1]; HY57_12985 [AIF48109.1]
GH20 (4): HY57_01030 [AIF45947.1]; HY57_02385 [AIF46180.1]; HY57_12945 (fragment) [AIF48102.1]; HY57_12990 [AIF48110.1]
GH23 (1): HY57_05250 [AIF46708.1]
GH23+CBM50 (2): HY57_14545 [AIF48375.1]; HY57_15690 [AIF48573.1]
GH27 (2): HY57_08620 [AIF47330.1]; HY57_08625 [AIF47331.1]
GH29 (3): HY57_01190 [AIF45976.1]; HY57_01375 [AIF46011.1]; HY57_13000 [AIF48112.1]
GH31 (1): HY57_00410 [AIF45832.1]
GH36 (1): HY57_09770 [AIF47539.1]
GH37 (1): HY57_06890 [AIF47010.1]
GH39 (1): HY57_02990 [AIF46291.1]
GH42 (1): HY57_15125 [AIF48470.1]
GH50 (1): HY57_05545 [AIF46763.1]
GH65 (1): HY57_06905 [AIF47013.1]
GH73 (1): HY57_19140 [AIF49210.1]
GH89 (1): HY57_01485 [AIF46031.1]
GH92 (4): HY57_06715 [AIF46980.1]; HY57_06855 [AIF47003.1]; HY57_01205 [AIF45979.1]; HY57_13850 [AIF48254.1]
GH103 (1): HY57_20975 [AIF49555.1]
GH125 (1): HY57_06720 [AIF46981.1]
GH144 (1): HY57_02520 [AIF46206.1]
GHnc (2): HY57_10900 [AIF47736.1]; HY57_20970 [AIF49554.1]
GT2 (18): HY57_03600 [AIF46406.1]; HY57_03880 [AIF46459.1]; HY57_03900 [AIF46463.1]; HY57_04150 (fragment) [AIF46511.1]; HY57_06605 [AIF46961.1]; HY57_08165 [AIF47254.1]; HY57_08270 [AIF47271.1]; HY57_11260 [AIF47802.1]; HY57_11300 [AIF47809.1]; HY57_12705 [AIF48060.1]; HY57_14685 [AIF48396.1]; HY57_18020 [AIF49004.1]; HY57_19610 [AIF49300.1]; HY57_20015 [AIF49379.1]; HY57_00160 [AIF45786.1]; HY57_03890 [AIF46461.1]; HY57_14740 [AIF48406.1]; HY57_17175 [AIF48848.1]
GT2+GTnc (1): HY57_19950 [AIF49367.1]
GT4 (11): HY57_03905 [AIF46464.1]; HY57_09905 [AIF47563.1]; HY57_14705 [AIF48400.1]; HY57_00170 [AIF45788.1]; HY57_06640 [AIF46967.1]; HY57_08180 [AIF47256.1]; HY57_11990 [AIF47930.1]; HY57_14710 [AIF48401.1]; HY57_14720 [AIF48403.1]; HY57_15605 [AIF48556.1]; HY57_08195 (fragment) [AIF47259.1]
GT9 (1): HY57_10775 [AIF47713.1]
GT19 (1): HY57_18260 [AIF49051.1]
GT20 (1): HY57_06960 [AIF47024.1]
GT21 (1): HY57_12685 [AIF48057.1]
GT28 (1): HY57_06315 (MurG) [AIF46906.1]
GT30 (1): HY57_00140 [AIF45782.1]
GT51 (4): HY57_05910 [AIF46831.1]; HY57_07465 [AIF47121.1]; HY57_19855 (MtgA) [AIF49349.1]; HY57_11600 [AIF47862.1]
GT119 (2): HY57_06310 [AIF46905.1]; HY57_20980 [AIF49556.1]
GT121 (3): HY57_03895 [AIF46462.1]; HY57_14695 [AIF48398.1]; HY57_00165 [AIF45787.1]
GTnc (2): HY57_12010 [AIF47934.1]; HY57_04940 [AIF46653.1]
CE4 (1): HY57_14725 (fragment) [AIF48404.1]
CE9 (1): HY57_02460 [AIF46195.1]
CE11 (1): HY57_06345 [AIF46912.1]
CBM5+CBM5+GH18 (1): HY57_16005 [AIF48633.1]
CBM50 (5): HY57_14845 [AIF48421.1]; HY57_03930 [AIF46469.1]; HY57_20920 [AIF49544.1]; HY57_16825 [AIF48788.1]; HY57_17535 [AIF48915.1]

Name of this entry: Dyella japonica A8.